Organism: Brassica napus
Source: MapMan bin assignment (PLAZA 5.0)

Genes assigned to this bin (6):
C08p50810, A10p05630, A08p35790, A09p66600, C05p05170, C08p02820

MapMan bin: Carbohydrate metabolism > sucrose metabolism > regulation of sucrose/starch partitioning > bifunctional 6-phosphofructo-2-kinase and fructose-2,6-bisphosphatase
Identifier: 3.1.5.1
Parent bin: Carbohydrate metabolism > sucrose metabolism > regulation of sucrose/starch partitioning
